1-deoxy-D-xylulose 5-phosphate biosynthesis in Filimonas lacunae

Class: Metabolic intermediate biosynthesis. Proteins placed by automatic annotation (unreviewed entries).

Sub-pathway: 1-deoxy-D-xylulose 5-phosphate from D-glyceraldehyde 3-phosphate and pyruvate
Step 1 of 1: 1-deoxy-D-xylulose-5-phosphate synthase (EC 2.2.1.7). Genes: dxs (SAMN05421788_101462, A0A173MMY3)
  D-glyceraldehyde 3-phosphate + pyruvate + H(+) = 1-deoxy-D-xylulose 5-phosphate + CO2 [RHEA:12605]
